7,8-dihydroneopterin triphosphate biosynthesis in Marininema halotolerans

Class: Cofactor biosynthesis. Proteins placed by automatic annotation (unreviewed entries).

Sub-pathway: 7,8-dihydroneopterin triphosphate from GTP
Step 1 of 1: GTP cyclohydrolase I (EC 3.5.4.16). Genes: folE (SAMN05444972_11220, A0A1I6TYJ7)
  GTP + H2O = 7,8-dihydroneopterin 3'-triphosphate + formate + H(+) [RHEA:17473]
